Regulon: maker-scaffold03580-augustus-gene-0.25 targets
Species: Castanea mollissima
Database: PlantRegMap

Genes with the motif in their promoter (733):
g44580, maker-scaffold03190-augustus-gene-0.16, g31913, g26464, g1836, g12230, snap_masked-scaffold31444-abinit-gene-0.4, snap_masked-scaffold39197-abinit-gene-0.3, augustus_masked-scaffold05288-abinit-gene-0.0, g75946, g21654, maker-scaffold03763-augustus-gene-0.19, g28658, g15013, g33371, snap_masked-scaffold12322-abinit-gene-0.5, g23199, maker-scaffold02804-snap-gene-0.22, snap_masked-scaffold13370-abinit-gene-0.3, maker-scaffold01747-snap-gene-0.37, g75216, g12302, augustus_masked-scaffold01919-abinit-gene-0.8, g64306, g23537,
maker-scaffold05343-augustus-gene-0.14, g71349, maker-scaffold01313-snap-gene-0.50, g74740, snap_masked-scaffold06830-abinit-gene-0.8, g2205, g50355, g57227, g80057, g63748, g68218, g53827, maker-scaffold01269-augustus-gene-0.37, g12929, g18742, g36447, g38390, g71973, maker-scaffold15406-snap-gene-0.4, g6703, g61302, g19381, g3434, g74440, g8169,
g72556, g79824, g48372, maker-scaffold01802-snap-gene-0.32, g41869, snap_masked-scaffold19316-abinit-gene-0.6, g54388, g14570, maker-scaffold12998-augustus-gene-0.9, g19623, g32957, g28753, maker-scaffold04098-augustus-gene-0.14, g71451, g55670, g19174, g15302, g69208, g19023, g27034, maker-scaffold01323-snap-gene-0.37, augustus_masked-scaffold19598-abinit-gene-0.0, maker-scaffold18576-snap-gene-0.3, g7334, g51181,
g44831, g40643, augustus_masked-scaffold06366-abinit-gene-0.2, g31995, g29026, g45437, maker-scaffold02951-augustus-gene-0.24, g31630, g71237, g18022, g14707, g11502, augustus_masked-scaffold21166-abinit-gene-0.0, g23517, g55697, augustus_masked-scaffold03653-abinit-gene-0.0, g53801, g24336, g7771, g30169, g21179, augustus_masked-scaffold01982-abinit-gene-0.1, g16566, g29306, augustus_masked-scaffold33176-abinit-gene-0.2,
maker-scaffold07675-augustus-gene-0.12, g20206, g45588, g12636, g53358, g16934, g77773, g34875, maker-scaffold01803-snap-gene-0.30, g1030, g75853, g57268, g42888, g66535, g27439, g38344, g29481, g36259, g52207, g5736, g38560, maker-scaffold02510-augustus-gene-0.20, g15081, g44196, g27743,
g20410, g36309, maker-scaffold03890-snap-gene-0.26, g26151, g29822, g68691, g51833, maker-scaffold00829-snap-gene-0.40, g67717, g37579, augustus_masked-scaffold06562-abinit-gene-0.6, snap_masked-scaffold01204-abinit-gene-0.37, g56260, g74313, g2990, maker-scaffold00884-augustus-gene-0.29, g14218, g64233, g52483, g895, g59160, g65438, g25398, g41281, g57485,
maker-scaffold10828-snap-gene-0.12, g42277, maker-scaffold06212-augustus-gene-0.16, augustus_masked-scaffold02541-abinit-gene-0.6, g45767, g36622, g27172, g43275, maker-scaffold13341-snap-gene-0.13, g8683, maker-scaffold00707-snap-gene-0.44, g75774, maker-scaffold12933-snap-gene-0.9, g45151, g23070, snap_masked-scaffold36789-abinit-gene-0.1, g45332, g77683, snap_masked-scaffold05614-abinit-gene-0.9, maker-scaffold03607-snap-gene-0.25, augustus_masked-scaffold01093-abinit-gene-0.9, g62584, maker-scaffold09962-snap-gene-0.17, g34659, g12637,
augustus_masked-scaffold08816-abinit-gene-0.3, g32633, maker-scaffold04064-augustus-gene-0.22, g21820, g28985, g45139, g69778, g7695, g25143, augustus_masked-scaffold10867-abinit-gene-0.1, g75241, g69116, augustus_masked-scaffold00126-abinit-gene-0.6, maker-scaffold02015-augustus-gene-0.26, g52425, g54303, augustus_masked-scaffold25404-abinit-gene-0.1, snap_masked-scaffold30261-abinit-gene-0.2, augustus_masked-scaffold03278-abinit-gene-0.4, maker-scaffold00523-snap-gene-0.30, maker-scaffold06860-snap-gene-0.20, g69519, maker-scaffold02723-augustus-gene-0.17, g22176, g43787,
augustus_masked-scaffold00400-abinit-gene-0.15, g80343, maker-scaffold00471-snap-gene-0.24, g12210, g46033, g33859, g42332, maker-scaffold10214-augustus-gene-0.5, snap_masked-scaffold08772-abinit-gene-0.2, g51180, g57373, g36986, g1245, g57724, g23698, g1251, g63425, snap_masked-scaffold00385-abinit-gene-1.8, g78213, g71419, g35745, g70399, g26436, augustus_masked-scaffold00845-abinit-gene-0.1, g4470,
g14738, snap_masked-scaffold01198-abinit-gene-0.20, g8825, g70588, snap_masked-scaffold02636-abinit-gene-0.27, g66571, g47080, g51719, g26630, g56477, augustus_masked-scaffold03829-abinit-gene-0.2, maker-scaffold03021-snap-gene-0.30, g19273, g73056, augustus_masked-scaffold03664-abinit-gene-0.1, g79340, g15064, g55212, g73762, g42294, g2234, augustus_masked-scaffold30047-abinit-gene-0.0, augustus_masked-scaffold03214-abinit-gene-0.7, maker-scaffold01042-augustus-gene-0.39, g72906,
snap_masked-scaffold06923-abinit-gene-0.3, maker-scaffold03620-augustus-gene-0.12, maker-scaffold00352-augustus-gene-0.34, maker-scaffold13880-snap-gene-0.6, snap_masked-scaffold07979-abinit-gene-0.9, snap_masked-scaffold13664-abinit-gene-0.3, g54919, g70462, g2836, g50317, g69766, g78410, g6260, snap_masked-scaffold08005-abinit-gene-0.7, g24331, g28023, maker-scaffold07626-snap-gene-0.7, g77904, g15481, g26882, g18121, augustus_masked-scaffold16991-abinit-gene-0.0, maker-scaffold06512-augustus-gene-0.10, maker-scaffold07270-snap-gene-0.12, g33781,
g62651, g15863, g10981, augustus_masked-scaffold07477-abinit-gene-0.1, g63792, augustus_masked-scaffold12006-abinit-gene-0.1, g26310, g36453, g79374, g19364, g2301, snap_masked-scaffold07879-abinit-gene-0.6, g41935, g34073, g14217, g10474, g79402, g5888, g76910, maker-scaffold22537-snap-gene-0.5, g27648, g11945, g13952, maker-scaffold05952-augustus-gene-0.13, g7741,
g41759, snap_masked-scaffold00753-abinit-gene-0.31, g23263, g35591, g18820, g69918, g28236, maker-scaffold07510-snap-gene-0.9, g58399, maker-scaffold03894-augustus-gene-0.10, augustus_masked-scaffold38250-abinit-gene-0.1, g16095, snap_masked-scaffold38216-abinit-gene-0.2, g70915, maker-scaffold00864-augustus-gene-0.40, g74108, g57580, augustus_masked-scaffold04846-abinit-gene-0.9, g17157, g55223, g63301, snap_masked-scaffold26076-abinit-gene-0.3, g55244, augustus_masked-scaffold21458-abinit-gene-0.0, augustus_masked-scaffold05238-abinit-gene-0.0,
g5721, g73090, g17889, g75225, g2004, g64966, g17873, g70380, maker-scaffold08055-snap-gene-0.16, g48011, g58055, maker-scaffold02707-augustus-gene-0.24, g17055, g14885, snap_masked-scaffold03817-abinit-gene-0.8, g24664, g65663, augustus_masked-scaffold02715-abinit-gene-0.5, g71073, g2239, snap_masked-scaffold06172-abinit-gene-0.8, g17712, g63477, g17031, maker-scaffold02680-augustus-gene-0.34,
g45782, maker-scaffold01123-augustus-gene-0.34, augustus_masked-scaffold09862-abinit-gene-0.2, snap_masked-scaffold01621-abinit-gene-0.33, g75239, g68373, g62088, g38877, maker-scaffold03345-augustus-gene-0.18, g30261, maker-scaffold03883-snap-gene-0.18, g7777, augustus_masked-scaffold21998-abinit-gene-0.0, g72050, g43096, g52251, g39441, g2776, snap_masked-scaffold06032-abinit-gene-0.6, g45438, g62132, g7710, augustus_masked-scaffold20734-abinit-gene-0.0, g1500, g48584,
g72224, g43642, snap_masked-scaffold39437-abinit-gene-0.2, g10778, g8517, g4661, g56520, g60934, augustus_masked-scaffold00647-abinit-gene-0.8, maker-scaffold01259-augustus-gene-0.34, g57037, maker-scaffold03854-snap-gene-0.19, augustus_masked-scaffold06929-abinit-gene-0.1, g9956, g23603, g11297, g20684, maker-scaffold03443-augustus-gene-0.17, maker-scaffold01060-augustus-gene-0.23, maker-scaffold11317-snap-gene-0.12, augustus_masked-scaffold01303-abinit-gene-0.3, g78167, g55550, g8010, g78744,
maker-scaffold10689-augustus-gene-0.6, g71676, maker-scaffold00806-snap-gene-0.50, snap_masked-scaffold40531-abinit-gene-0.1, g40059, maker-scaffold04453-augustus-gene-0.16, maker-scaffold22356-snap-gene-0.6, g18100, maker-scaffold02762-snap-gene-0.26, maker-scaffold05620-snap-gene-0.23, g38487, maker-scaffold00794-snap-gene-0.41, augustus_masked-scaffold32491-abinit-gene-0.0, g22045, g42660, g76980, g18741, augustus_masked-scaffold05663-abinit-gene-0.2, g58048, maker-scaffold07064-augustus-gene-0.13, g74952, g70969, g55302, maker-scaffold00723-snap-gene-0.46, g16605,
g63415, maker-scaffold07237-augustus-gene-0.7, maker-scaffold06798-augustus-gene-0.3, g3940, g72596, g40322, maker-scaffold06379-snap-gene-0.12, g72491, g42589, g24656, g68710, maker-scaffold16068-augustus-gene-0.4, g43119, maker-scaffold01118-snap-gene-0.44, g45109, g9678, maker-scaffold01913-snap-gene-0.23, g16183, g4184, g62650, g14238, maker-scaffold00669-augustus-gene-0.34, g26829, g73904, g47206,
g80097, snap_masked-scaffold12688-abinit-gene-0.4, g51027, maker-scaffold00017-snap-gene-1.64, snap_masked-scaffold31061-abinit-gene-0.2, g6749, g59362, maker-scaffold12336-augustus-gene-0.8, g23515, maker-scaffold00463-snap-gene-0.33, maker-scaffold09592-augustus-gene-0.6, g42383, maker-scaffold19915-snap-gene-0.4, augustus_masked-scaffold07062-abinit-gene-0.2, g18274, g64516, augustus_masked-scaffold00345-abinit-gene-0.2, maker-scaffold02322-snap-gene-0.50, maker-scaffold05239-snap-gene-0.19, g35053, augustus_masked-scaffold08597-abinit-gene-0.0, g14493, g79392, g76208, g31018,
g74597, snap_masked-scaffold00829-abinit-gene-0.14, g2315, g73278, g71865, g39552, g80243, snap_masked-scaffold01827-abinit-gene-0.21, g39560, g39417, g79932, maker-scaffold01442-augustus-gene-0.24, g77112, snap_masked-scaffold00460-abinit-gene-0.19, g76557, g46452, maker-scaffold16938-snap-gene-0.9, g1340, g35164, g26883, g72174, maker-scaffold01844-snap-gene-0.19, g80241, augustus_masked-scaffold22073-abinit-gene-0.1, augustus_masked-scaffold02900-abinit-gene-0.6,
g59126, augustus_masked-scaffold03181-abinit-gene-0.7, augustus_masked-scaffold35028-abinit-gene-0.1, g12994, g15877, augustus_masked-scaffold31407-abinit-gene-0.0, g34783, g47572, g16135, maker-scaffold22368-augustus-gene-0.5, g66550, maker-scaffold00937-snap-gene-0.36, g27155, g18615, maker-scaffold06250-snap-gene-0.12, augustus_masked-scaffold01084-abinit-gene-0.0, g55580, g32344, g7843, g26047, g62578, g78351, g21362, maker-scaffold03505-augustus-gene-0.15, g19224,
maker-scaffold04428-snap-gene-0.18, maker-scaffold16049-augustus-gene-0.9, g27762, g42193, g47464, g58864, g64357, g78571, g52509, g14786, g68080, maker-scaffold03693-augustus-gene-0.13, g59906, snap_masked-scaffold03629-abinit-gene-0.14, snap_masked-scaffold20722-abinit-gene-0.3, g18176, g59132, augustus_masked-scaffold05606-abinit-gene-0.2, maker-scaffold01628-augustus-gene-0.24, augustus_masked-scaffold05349-abinit-gene-0.2, snap_masked-scaffold40279-abinit-gene-0.2, maker-scaffold00698-augustus-gene-0.32, g64056, maker-scaffold06980-augustus-gene-0.6, maker-scaffold03368-augustus-gene-0.16,
snap_masked-scaffold09881-abinit-gene-0.6, g53053, g67462, g50065, g67571, g6826, g23533, maker-scaffold02691-snap-gene-0.21, g22507, maker-scaffold00445-snap-gene-1.23, g30542, g23830, g25758, maker-scaffold01755-snap-gene-0.22, g31636, g58851, maker-scaffold01711-augustus-gene-0.33, g28656, g55144, g7510, g68523, snap_masked-scaffold04232-abinit-gene-0.9, g52704, maker-scaffold11589-augustus-gene-0.8, g31833,
g1555, g51478, g37311, g21777, g78790, g58327, g10514, maker-scaffold11897-augustus-gene-0.9, g67442, g11009, g79375, g1321, g53970, g41870, g27942, g26692, augustus_masked-scaffold40276-abinit-gene-0.0, augustus_masked-scaffold08764-abinit-gene-0.0, g57642, augustus_masked-scaffold31066-abinit-gene-0.1, g17888, g36031, g29899, g69117, g19986,
g18622, g17669, g32592, maker-scaffold02744-snap-gene-0.22, maker-scaffold00063-snap-gene-0.34, g49931, g55207, g24034, g46689, maker-scaffold02636-snap-gene-0.44, g10572, g30731, g26823, g16374, g40109, maker-scaffold24145-augustus-gene-0.3, maker-scaffold00327-snap-gene-0.43, augustus_masked-scaffold38288-abinit-gene-0.0, g57839, snap_masked-scaffold37524-abinit-gene-0.3, maker-scaffold30760-snap-gene-0.5, g64763, maker-scaffold01532-augustus-gene-0.21, snap_masked-scaffold14658-abinit-gene-0.1, g67299,
g58707, g14408, g43012, maker-scaffold11380-snap-gene-0.9, g70560, g72476, maker-scaffold05000-augustus-gene-0.17, g77940, maker-scaffold04414-snap-gene-0.25, g31135, g15213, g13569, g79823, g65911, g16948, g60730, g14727, g39338, g71986, augustus_masked-scaffold19477-abinit-gene-0.0, g26945, g51560, maker-scaffold00892-snap-gene-0.49, g14181, g74122,
maker-scaffold00890-augustus-gene-0.34, g58043, g18120, snap_masked-scaffold02969-abinit-gene-0.10, g23954, g25098, g16069, augustus_masked-scaffold09379-abinit-gene-0.3, g79901, g2692, g67735, g60659, g20815, g75181, g78979, g77878, augustus_masked-scaffold04518-abinit-gene-0.2, maker-scaffold00027-augustus-gene-0.31, augustus_masked-scaffold00095-abinit-gene-1.5, g2705, g52510, snap_masked-scaffold02189-abinit-gene-0.16, snap_masked-scaffold13664-abinit-gene-0.8, g30016, g19060,
maker-scaffold03951-snap-gene-0.21, g59872, g8666, snap_masked-scaffold10596-abinit-gene-0.6, maker-scaffold21657-augustus-gene-0.3, g49209, g45805, g30150, g31009, g32632, maker-scaffold00941-snap-gene-0.37, g77561, g41981, g35513, g1062, g48264, snap_masked-scaffold38311-abinit-gene-0.1, g70723, maker-scaffold01117-augustus-gene-0.30, g10317, g73073, g80344, g77962, g76561, g16600,
g31854, augustus_masked-scaffold36266-abinit-gene-0.1, g25115, augustus_masked-scaffold10706-abinit-gene-0.1, g13289, maker-scaffold07178-augustus-gene-0.12, augustus_masked-scaffold05504-abinit-gene-0.3, g79977, maker-scaffold02251-augustus-gene-0.23, g53339, maker-scaffold27201-snap-gene-0.3, g16190, g24739, g60499, snap_masked-scaffold03348-abinit-gene-0.15, g75811, g26645, maker-scaffold07778-snap-gene-0.19, augustus_masked-scaffold05903-abinit-gene-0.2, g74921, maker-scaffold00823-augustus-gene-0.44, g41708, g50922, maker-scaffold08451-snap-gene-0.11, g32807,
g12078, g62945, g79268, g18184, g27962, g20702, g32324, g74166
